Organism: Rheinheimera pacifica. Proteins placed by automatic annotation (unreviewed entries).

Sub-pathway: phenylpyruvate from prephenate
Step 1 of 1: prephenate dehydratase (EC 4.2.1.51); chorismate mutase (EC 5.4.99.5). Genes: SAMN05660691_03192 (A0A1H6MV23)
  prephenate + H(+) = 3-phenylpyruvate + CO2 + H2O [RHEA:21648]
  chorismate = prephenate [RHEA:13897]

Pathway: L-phenylalanine biosynthesis (amino-acid biosynthesis) in Rheinheimera pacifica.
